AGORA2 Bifidobacterium longum ERR2230120, a genome-scale metabolic model of Bifidobacterium longum ERR2230120: subsystems with one or two reactions

1. Acetyl Coenzyme A Acp Transacylase, EC 2.3.1.38
   acyl carrier protein + Acetyl-CoA <=> Acetyl-ACP + CoA  (cytosol)
2. Malonyl Coenzyme A-Acp Transacylase, EC 2.3.1.85
   acyl carrier protein + Malonyl-CoA <=> CoA + Malonyl-[acyl-carrier protein]  (cytosol)
Subsystem: Fatty acid oxidation

1. biotin-carboxyl-carrier-protein:carbon-dioxide ligase (ADP-forming)
   Holocarboxylase (biotin covalent bound to Lys residue of apoC) + ATP + Bicarbonate => ADP + Carboxybiotin-carboxyl-carrier protein + H+ + phosphate  (cytosol)
   Genes: ERR2230120.contigs.RAST.CDS.135 and unknown gene and ERR2230120.contigs.RAST.CDS.135 and unknown gene
Subsystem: Biotin metabolism

1. Glucose-1-Phosphate Thymidylyltransferase, EC 2.7.7.24
   dTTP + D-Glucose 1-phosphate + H+ => dTDP-glucose(2-) + Diphosphate  (cytosol)
   Genes: ERR2230120.contigs.RAST.CDS.702
2. DTDPglucose 4, 6-Dehydratase, EC 4.2.1.46
   dTDP-glucose(2-) => dTDP-4-dehydro-6-deoxy-alpha-D-glucose(2-) + H2O  (cytosol)
   Genes: ERR2230120.contigs.RAST.CDS.704
Subsystem: Nucleotide sugar metabolism

1. Glucosyltransferase IV, reversible, EC 2.4.1.-
   phosphate + Sucrose <=> D-Fructose + D-Glucose 1-phosphate  (cytosol)
   Genes: ERR2230120.contigs.RAST.CDS.2064
2. dTDP-4-dehydrorhamnose reductase, reversible, EC 1.1.1.133
   dTDP-4-dehydro-6-deoxy-L-mannose(2-) + H+ + NADPH <=> dTDP-L-rhamnose + NADP+  (cytosol)
   Genes: ERR2230120.contigs.RAST.CDS.703
Subsystem: Lipopolysaccharide biosynthesis

1. glutamyl-tRNA reductase, EC 1.2.1.70
   L-Glutamyl-tRNA(Glu) + H+ + NADPH => L-Glutamate 1-semialdehyde + NADP+ + tRNA (Glu)  (cytosol)
2. Glutamyl-tRNA synthetase, EC 6.1.1.17
   ATP + L-glutamate + tRNA (Glu) => AMP + L-Glutamyl-tRNA(Glu) + Diphosphate  (cytosol)
   Genes: ERR2230120.contigs.RAST.CDS.2003
Subsystem: tRNA Charging

1. GTP Cyclohydrolase I, EC 3.5.4.16
   GTP + H2O => 7,8-dihydroneopterin 3-triphosphate(4-) + Formate + H+  (cytosol)
   Genes: ERR2230120.contigs.RAST.CDS.1538
Subsystem: Tetrahydrobiopterin metabolism

1. Carboxylic Acid Dissociation, EC 4.2.1.1
   CO2 + H2O <=> H+ + Bicarbonate  (cytosol)
   Genes: ERR2230120.contigs.RAST.CDS.1313
Subsystem: Miscellaneous

1. Inorganic Diphosphatase, EC 3.6.1.1
   H2O + Diphosphate => H+ + 2 phosphate  (cytosol)
   Genes: ERR2230120.contigs.RAST.CDS.1931
Subsystem: Oxidative phosphorylation

1. RE1944, EC 2.3.1.65
   ATP + Lipoate <=> lipoyl-AMP(1-) + Diphosphate  (cytosol)
   Genes: ERR2230120.contigs.RAST.CDS.103
Subsystem: Lipoate metabolism

1. hydrogen peroxide reductase (thioredoxin), EC 1.11.1.7
   Hydrogen peroxide + Reduced thioredoxin => 2 H2O + Oxidized thioredoxin  (cytosol)
   Genes: ERR2230120.contigs.RAST.CDS.111
Subsystem: ROS detoxification

1. Peptide-methionine thioredoxin-disulfide S-oxidoreductase
   H2O + Peptide-L-methionine + Oxidized thioredoxin <=> Peptide-L-methionine (R)-S-oxide + Reduced thioredoxin  (cytosol)
   Genes: ERR2230120.contigs.RAST.CDS.1268
Subsystem: Others

1. Thioredoxin reductase (EC 1.8.1.9)
   H+ + NADPH + Oxidized thioredoxin <=> NADP+ + Reduced thioredoxin  (cytosol)
   Genes: ERR2230120.contigs.RAST.CDS.330
Subsystem: Sulfur metabolism